Organism: Pisum sativum
Source: MapMan bin assignment (PLAZA 5.0)

Transcriptional regulator (2):
Psat2g137960, Psat7g170680

Monogalactosyldiacylglycerol lipase (2):
Psat0s2340g0040, Psat0s3917g0040

Cytosolic chaperone (2):
Psat4g047480 Psat4g050520

Organellar chaperone (3):
Psat3g200800, Psat0s3033g0160, Psat1g069480

MapMan bin: External stimuli response > temperature > heat response
Identifier: 26.4.2
Parent bin: External stimuli response > temperature
Child terms with annotated genes: External stimuli response > temperature > heat response > transcriptional regulator (HsfA1) (2); External stimuli response > temperature > heat response > monogalactosyldiacylglycerol lipase (HIL1) (2); External stimuli response > temperature > heat response > cytosolic chaperone (Hsp101) (2); External stimuli response > temperature > heat response > organellar chaperone (Clp-p/Clp-m) (3)
